One subsystem of 419474.10 (emmamglass/ProbioticsAndWomensHealth), a genome-scale metabolic model of Brucella haematophila: 11 reactions and 51 genes.
The model file names no subsystems; reactions are grouped by the subsystem or pathway that their identifiers have in BiGG, VMH, KEGG or MetaCyc, so a group may be only a fragment of its pathway.
Gene identifiers with a prefix, such as bme:BMEII0495, appear to be sequence matches in KEGG and can belong to other species.

reaction | equation | compartment | EC | gene rule | PMID
Butanoyl-CoA:oxygen 2-oxidoreductase | Butyryl-CoA + FAD <=> Crotonyl-CoA + FADH2 | cytosol | 1.3.3.6, 1.3.8.1, 1.3.99.- | bme:BMEII0495 or oan:Oant_4017 or oan:Oant_1476 or bmf:BAB2_0791 or bpp:BPI_II561 or bmb:BruAb1_1314 or bpy:Bphyt_1435 or fnu:FN1424 or pset:THL1_3166 or brj:BKD03_08725 or tpro:Ga0080559_TMP4183 | -
Probable Enoyl-Coa Hydratase/Isomerase | H2O + Crotonyl-CoA <=> (S)-3-Hydroxybutyryl-CoA | cytosol | 4.2.1.-, 4.2.1.17, 4.2.1.55 | amyb:BKN51_03570 or ppan:ESD82_07130 or spos:DV702_07195 or dex:HWD60_13890 or hml:HmaOT1_17320 or ops:A8A54_17330 or oan:Oant_4031 or oan:Oant_2535 or oan:Oant_0715 or ead:OV14_a1553 or tpro:Ga0080559_TMP4181 | -
Long-Chain-3-Hydroxyacyl-Coa Dehydrogenase | NAD + (S)-3-Hydroxybutyryl-CoA <=> NADH + H+ + Acetoacetyl-CoA | cytosol | 1.1.1.211, 1.1.1.35 | malu:KU6B_13460 or oan:Oant_4031 or xau:Xaut_0915 or oan:Oant_4019 | -
Acetyl-Coa C-Acyltransferase, Putative / 3-Ketoacyl-Coa Thiolase, Putative | 2 Acetyl-CoA <=> Acetoacetyl-CoA + CoA | cytosol | 2.3.1.9 | nno:NONO_c27650 or oan:Oant_3107 or rgi:RGI145_19985 or oan:Oant_1130 or salc:C2138_01180 or brj:BKD03_04725 or oan:Oant_3718 | -
(S)-3-Hydroxybutanoyl-CoA 3-epimerase | (S)-3-Hydroxybutyryl-CoA <=> (R)-3-Hydroxybutanoyl-CoA | cytosol | 5.1.2.3 | oan:Oant_4031 | -
Glutaryl-CoA:(acceptor) 2,3-oxidoreductase (decarboxylating) | Glutaryl-CoA + FAD + H+ <=> CO2 + Crotonyl-CoA + FADH2 | cytosol | 1.3.99.7 | oan:Oant_2170 | -
Lauroyl-CoA:(acceptor) 2,3-oxidoreductase | (2E)-Dodecenoyl-CoA + FADH2 => Lauroyl-CoA + FAD | cytosol | 1.3.3.6, 1.3.99.-, 1.3.99.13 | bme:BMEII0495 or oan:Oant_4017 or oan:Oant_1476 or bpp:BPI_II561 or bpy:Bphyt_1435 or brj:BKD03_08725 or tpro:Ga0080559_TMP4183 | -
Octanoyl-CoA:oxygen 2-oxidoreductase | (2E)-Octenoyl-CoA + FADH2 => Octanoyl-CoA + FAD | cytosol | 1.3.3.6, 1.3.99.-, 1.3.99.13 | bme:BMEII0495 or oan:Oant_4017 or oan:Oant_1476 or bpp:BPI_II561 or bpy:Bphyt_1435 or brj:BKD03_08725 or tpro:Ga0080559_TMP4183 | -
Decanoyl-CoA:(acceptor) 2,3-oxidoreductase | (2E)-Decenoyl-CoA + FADH2 => Decanoyl-CoA + FAD | cytosol | 1.3.3.6, 1.3.99.-, 1.3.99.13 | bme:BMEII0495 or oan:Oant_4017 or oan:Oant_1476 or bpp:BPI_II561 or bpy:Bphyt_1435 or brj:BKD03_08725 or tpro:Ga0080559_TMP4183 | -
primary_alcohol:NAD+ oxidoreductase | 1-Alcohol + NAD <=> NADH + H+ + RCHO | cytosol | 1.1.1.1, 1.1.1.71 | bpe:BP0777 or gym:GYMC10_3212 or brj:BKD03_06695 or bpt:Bpet3517 or oan:Oant_0272 or bxe:Bxe_C1266 or sfd:USDA257_c42170 or agr:AGROH133_06409 or oan:Oant_3883 or mdx:BTO20_12475 or lpil:LIP_2323 or oan:Oant_0144 | -
Aldehyde:NAD+ oxidoreductase | RCHO + H2O + NAD <=> Fatty acid + NADH + 2 H+ | cytosol | 1.2.1.3, 1.2.1.5 | bxe:Bxe_A0172 or oan:Oant_3782 or ctt:CtCNB1_3907 or oan:Oant_1459 or tpro:Ga0080559_TMP4188 or oan:Oant_1286 | -

Subsystem: Fatty Acid Degradation